# Homologous recombination - Poriferisphaera corsica
KEGG pathway pcor03440
Organism: Poriferisphaera corsica (Prokaryotes > Bacteria > Planctomycetota > Poriferisphaera)
The steps and any description are KEGG's general ones. This genome's genes are matched to them by orthology.
Class: Genetic Information Processing > Replication and repair

[Genes]
recJ (KS4_06330): Single-stranded-DNA-specific exonuclease RecJ [K07462; EC 3.1.-.-]
ssb_1 (KS4_17460): Single-stranded DNA-binding protein [K03111]
ssb_2 (KS4_23740): Single-stranded DNA-binding protein [K03111]
KS4_34410: DNA repair protein RecO [K03584]
recR (KS4_19200): Recombination protein RecR [K06187]
recA (KS4_15470): Protein RecA [K03553]
polA (KS4_17960): DNA polymerase I [K02335; EC 2.7.7.7]
ruvA (KS4_31940): Holliday junction ATP-dependent DNA helicase RuvA [K03550]
ruvB (KS4_30840): Holliday junction ATP-dependent DNA helicase RuvB [K03551; EC 5.6.2.4]
recG (KS4_20510): ATP-dependent DNA helicase RecG [K03655; EC 5.6.2.4]
dnaE (KS4_32420): DNA polymerase III subunit alpha [K02337; EC 2.7.7.7]
dnaN (KS4_05870): DNA polymerase III subunit beta [K02338; EC 2.7.7.7]
dnaX (KS4_15310): DNA polymerase III subunit tau [K02343; EC 2.7.7.7]
KS4_17220: DNA polymerase III subunit delta [K02340; EC 2.7.7.7]
holB (KS4_32030): DNA polymerase III subunit delta' [K02341; EC 2.7.7.7]
polC (KS4_18290): DNA polymerase III PolC-type [K02342; EC 2.7.7.7]
priA (KS4_28030): Primosomal protein N' [K04066; EC 5.6.2.4]
